Propanoate degradation in Parafannyhessea umbonata

Class: Organic acid metabolism. Proteins placed by automatic annotation (unreviewed entries).

Member: 3-isopropylmalate dehydratase (EC 4.2.1.33). Genes: leuC (SAMN04487824_10331, A0A1G6IR23)
  (2R,3S)-3-isopropylmalate = (2S)-2-isopropylmalate [RHEA:32287]
